cytokinins degradation

Organism: Rosa multiflora
Source: RmultifloraCyc enzyme list, placed on PMN pathways by enzyme name (computationally predicted pathway/genome database)

Reaction steps:
1. trans-zeatin riboside + H2O + FAD + H+ => adenosine + 3-methyl-4-trans-hydroxy-2-butenal + FADH2 (EC 1.5.99; RXN-4681)
   no enzyme is linked to this step in the database
2. cis-zeatin + H2O + FAD + H+ => 3-methyl-4-cis-hydroxy-2-butenal + adenine + FADH2 (EC 1.5.99; RXN-4662)
   no enzyme is linked to this step in the database
3. trans-zeatin + H2O + FAD + H+ => adenine + 3-methyl-4-trans-hydroxy-2-butenal + FADH2 (EC 1.5.99; RXN-4661)
   enzyme: trans-zeatin:FAD oxidoreductase, encoded by RMU_SC0004086.1_G000001, RMU_SC0004423.1_G000008
4. isopentenyl adenosine + H2O + FAD + H+ => adenosine + 3-methylbut-2-enal + FADH2 (EC 1.5.99; RXN-4641)
   no enzyme is linked to this step in the database
5. N6-dimethylallyladenine + FAD + H2O + H+ => 3-methylbut-2-enal + adenine + FADH2 (EC 1.5.99; RXN-4621)
   enzyme: isopentenyladenine:FAD oxidoreductase, encoded by RMU_SC0014506.1_G000010, RMU_SC0003338.1_G000006, RMU_SC0003477.1_G000016, RMU_SC0004086.1_G000001, RMU_SC0004423.1_G000008

Genes (5): RMU_SC0004086.1_G000001, RMU_SC0004423.1_G000008, RMU_SC0014506.1_G000010, RMU_SC0003338.1_G000006, RMU_SC0003477.1_G000016

Identifier: PWY-2841
Synonyms: Cytokinins oxidation
Pathway class: Cytokinin Degradation; Metabolic Clusters
Evidence in the reference record: author statement, experimental
References: PMID 11154345, 12721786

Summary (from the reference record of this pathway):
Cytokinins, which are N6-substituted purine derivatives, are a class of plant hormones that plays important physiological roles in plants, from promotion of cell division, to release of lateral buds from apical dominance or delay of senescence. Cytokinin homeostasis is regulated by the rate of biosynthesis, import, conjugation (mainly in the form of glycosides) and degradation. Cytokinins are irreversibly degraded by cytokinin oxidases which catalyse cleavage of the N6-isopentenyl-side chain resulting in formation of adenine-type compounds. Cytokinins isopentenyladenine, zeatins and their ribosides are cleaved in a single enzymatic step by oxidative side chain cleavage. This activity has been recorded in many plants and is thought to plant a key role in controlling cytokinin levels in plants.
